EMBL GEMs Actinomadura hibisca NBRC 15177: Cysteine Metabolism
Organism: Actinomadura hibisca NBRC 15177
11 reactions and 19 genes.
The model file names no subsystems; reactions are grouped by the subsystem or pathway that their identifiers have in BiGG, VMH, KEGG or MetaCyc, so a group may be only a fragment of its pathway.

reaction | equation | compartment | EC | gene rule | PMID
Alanyl aminopeptidase (cys-gly) | Cys-Gly + H2O → L-Cysteine + Glycine | cytosol | 3.4.13.18 | WP_067477618.1 or WP_067482782.1 | -
Cysteine Desulfhydrase | L-Cysteine + H2O → Hydrogen sulfide + Ammonium + Pyruvate | cytosol | 4.4.1.8 | WP_067479319.1 or WP_067488358.1 or WP_067488794.1 | -
Cysteine synthase | O-Acetyl-L-serine + Hydrogen sulfide → Acetate + L-Cysteine + H+ | cytosol | 2.5.1.65 | WP_067483205.1 or WP_067488567.1 or WP_083983734.1 | -
Sulfate adenyltransferase | ATP + GTP + H2O + Sulfate → Adenosine 5'-phosphosulfate + GDP + Phosphate + Diphosphate | cytosol | 2.7.7.4 | WP_067487271.1 or (WP_067483452.1 and WP_067483454.1) | -
Adenylyl-sulfate kinase | Adenosine 5'-phosphosulfate + ATP → ADP + H+ + 3'-Phosphoadenylyl sulfate | cytosol | 2.7.1.25 | WP_067483414.1 or (WP_067483452.1 and WP_067483454.1) | -
Phosphoadenylyl-sulfate reductase (thioredoxin) | 3'-Phosphoadenylyl sulfate + Reduced thioredoxin → 2 H+ + Adenosine 3',5'-bisphosphate + Sulfite + Oxidized thioredoxin | cytosol | 1.8.4.8 | WP_067481972.1 or WP_067487375.1 or WP_067492029.1 | -
3',5'-bisphosphate nucleotidase | H2O + Adenosine 3',5'-bisphosphate → AMP + Phosphate | cytosol | 3.1.3.7 | WP_067471366.1 or WP_067483456.1 | -
Sulfite reductase  NADPH2 | 5 H+ + 3 NADPH + Sulfite → 3 H2O + Hydrogen sulfide + 3 NADP+ | cytosol | 1.8.1.2 | - | -
Serine O-acetyltransferase | Acetyl-CoA + L-Serine ⇌ O-Acetyl-L-serine + CoA | cytosol | 2.3.1.30 | WP_083983667.1 | -
O-acetyl-L-serine sulfhydrylase | O-Acetyl-L-serine + Thiosulfate → Acetate + S-Sulfo-L-cysteine | cytosol | 2.5.1.47 | WP_067473295.1 or WP_067488567.1 | -
S-sulfo-L-cysteine sulfite lyase | 2 Reduced glutathione + S-Sulfo-L-cysteine → L-Cysteine + Oxidized glutathione + H+ + Sulfite | cytosol | - | - | -